Biotin biosynthesis in Camellia sinensis var. sinensis

Class: Cofactor biosynthesis. Proteins placed by automatic annotation (unreviewed entries).

Other members. Genes: TEA_025844 (A0A4S4DVJ8)
